# Eno4
Organism: Mus musculus (translated from human by orthology)
Evidence: text mining, prediction, high-throughput screens or automatic expansion of pathway diagrams; not curated as such by hand
Identifier: A0A0J9YUP0

Text-mined or predicted regulation:
Transcription factors without a cited paper, each regulates transcription of Eno4: Ctcf, Foxa1, Gata3, Sox2, Tfap2c [PAZAR, DoRothEA confidence D]